Ubiquinone biosynthesis in Vogesella XCS3

Genome GCF_020616155.1 (Betaproteobacteria); 8 of 9 orthologous groups present.

- UbiC, Chorismate lyase (COG3161; EC 4.1.3.40): LCH97_RS00390 (WP_227302867.1, 177 aa)
  chorismate = 4-hydroxybenzoate + pyruvate
- UbiA, 4-hydroxybenzoate polyprenyltransferase (COG0382; EC 2.5.1.39): LCH97_RS00385 (WP_227302866.1, 292 aa)
  an all-trans-polyprenyl diphosphate + 4-hydroxybenzoate = a 4-hydroxy-3-(all-trans-polyprenyl)benzoate + diphosphate
- UbiD, 3-polyprenyl-4-hydroxybenzoate decarboxylase catalytic subunit (COG0043; EC 4.1.1.98): LCH97_RS14530 (WP_227302315.1, 491 aa)
  a 4-hydroxy-3-(all-trans-polyprenyl)benzoate + H(+) = a 2-(all-trans-polyprenyl)phenol + CO2
- UbiX, 3-polyprenyl-4-hydroxybenzoate decarboxylase partner subunit (COG0163; EC 2.5.1.129): LCH97_RS16975 (WP_227302674.1, 204 aa)
  dimethylallyl phosphate + FMNH2 = prenylated FMNH2 + phosphate
- UbiH, 2-polyprenyl-6-methoxyphenol hydroxylase (COG0654; EC 1.14.13.240): LCH97_RS01805 (WP_227303098.1, 389 aa), LCH97_RS01810 (WP_227303099.1, 384 aa), LCH97_RS12400 (WP_227301958.1, 413 aa)
  a 2-(all-trans-polyprenyl)phenol + NADPH + O2 + H(+) = a 3-(all-trans-polyprenyl)benzene-1,2-diol + NADP(+) + H2O
- AarF, Probable protein kinase of UbiI (COG0661): LCH97_RS01610 (WP_227303061.1, 560 aa), LCH97_RS09270 (WP_227301484.1, 513 aa), LCH97_RS17620 (WP_227302773.1, 438 aa)
- UbiG, 2-polyprenyl-6-hydroxyphenol methylase (COG2227; EC 2.1.1.222): LCH97_RS01950 (WP_227303124.1, 271 aa), LCH97_RS06950 (WP_227304356.1, 225 aa), LCH97_RS08520 (WP_227305091.1, 232 aa)
  a 3-(all-trans-polyprenyl)benzene-1,2-diol + S-adenosyl-L-methionine = a 2-methoxy-6-(all-trans-polyprenyl)phenol + S-adenosyl-L-homocysteine + H(+)
- COQ7, Demethoxyubiquinone hydroxylase (COG2941; EC 1.14.99.60): LCH97_RS17190 (WP_017510137.1, 207 aa)
  a 5-methoxy-2-methyl-3-(all-trans-polyprenyl)benzene-1,4-diol + AH2 + O2 = a 3-demethylubiquinol + A + H2O
Not found in this genome: COQ4 (COG5031)
